One subsystem of Photobacterium_phosphoreum_S17_bc13__testmultiplegenomes.RAST.fbamodel (TheMEMOLab/SalmonMicrobialGenomeAtlas_SMGA), a genome-scale metabolic model of Photobacterium phosphoreum: 7 reactions and 5 genes.
The model file names no subsystems; reactions are grouped by the subsystem or pathway that their identifiers have in BiGG, VMH, KEGG or MetaCyc, so a group may be only a fragment of its pathway.

reaction | equation | compartment | EC | gene rule | PMID
UDP-N-acetylmuramoyl-L-alanyl-D-glutamyl-L-lysine:alanyl-D-alanine | ATP + Ala-Ala + UDP-N-acetylmuramoyl-L-alanyl-gamma-D-glutamyl-L-lysine → ADP + Phosphate + H+ + UDPMurAc(oyl-L-Ala-D-gamma-Glu-L-Lys-D-Ala-D-Ala) | cytosol_0 | 6.3.2.10 | Photobacterium_phosphoreum_S17_bc13__testmultiplegenomes.RAST.CDS.1664 | -
UDPMurAcoyl L Ala D gamma Glu L Lys D Ala D Ala undecaprenyl phosphate phospho N acetylmuramoyl pentapeptide transferase | Undecaprenylphosphate + UDPMurAc(oyl-L-Ala-D-gamma-Glu-L-Lys-D-Ala-D-Ala) ⇌ UMP + MurAc(oyl-L-Ala-D-gamma-Glu-L-Lys-D-Ala-D-Ala)-diphospho- undecaprenol | cytosol_0 | 2.7.8.13 | Photobacterium_phosphoreum_S17_bc13__testmultiplegenomes.RAST.CDS.1663 | -
UDP N acetylmuramoyl L alanyl gamma D glutamyl meso 2 6 diaminopimeloyl D alanyl D alanine undecaprenyl phosphate phospho N acetylmuramoyl pentapeptide transferase | Undecaprenylphosphate + UDP-N-acetylmuramoyl-L-alanyl-D-glutamyl-6-carboxy-L-lysyl-D-alanyl- D-alanine ⇌ UMP + Undecaprenyl-diphospho-N-acetylmuramoyl-L-alanyl-D-glutamyl-meso-2-6-diaminopimeloyl-D-alanyl-D-alanine | cytosol_0 | 2.7.8.13 | Photobacterium_phosphoreum_S17_bc13__testmultiplegenomes.RAST.CDS.1663 | -
UDP N acetyl D glucosamine undecaprenyl diphospho N acetylmuramoyl L alanyl gamma D glutamyl meso 2 6 diaminopimeloyl D alanyl D alanine 4 beta N acetylglucosaminlytransferase | UDP-N-acetylglucosamine + Undecaprenyl-diphospho-N-acetylmuramoyl-L-alanyl-D-glutamyl-meso-2-6-diaminopimeloyl-D-alanyl-D-alanine ⇌ UDP + Undecaprenyl-diphospho-N-acetylmuramoyl--N-acetylglucosamine-L-ala-D-glu-meso-2-6-diaminopimeloyl-D-ala-D-ala | cytosol_0 | 2.4.1.227 | Photobacterium_phosphoreum_S17_bc13__testmultiplegenomes.RAST.CDS.1660 | -
UDP N acetyl D glucosamine N acetyl alpha D muramyloyl L Ala gamma D Glu L Lys D Ala D Ala diphosphoundecaprenol 4 beta N acetylglucosaminlytransferase | UDP-N-acetylglucosamine + MurAc(oyl-L-Ala-D-gamma-Glu-L-Lys-D-Ala-D-Ala)-diphospho- undecaprenol ⇌ UDP + Undecaprenyl-diphospho-N-acetylmuramoyl-(N-acetylglucosamine)-L-alanyl-gamma-D-glutamyl-L-lysyl-D-alanyl-D-alanine | cytosol_0 | 2.4.1.227 | Photobacterium_phosphoreum_S17_bc13__testmultiplegenomes.RAST.CDS.1660 | -
Undecaprenyl diphospho N acetylmuramoyl N acetylglucosamine L alanyl gamma D glutamyl L lysyl D alanyl D alanine ammonia ligase ADP forming | ATP + NH3 + Undecaprenyl-diphospho-N-acetylmuramoyl-(N-acetylglucosamine)-L-alanyl-gamma-D-glutamyl-L-lysyl-D-alanyl-D-alanine → ADP + Phosphate + H+ + Undecaprenyl-diphospho-N-acetylmuramoyl-(N-acetylglucosamine)-L-alanyl-D-isoglutaminyl-L-lysyl-D-alanyl-D-alanine | cytosol_0 | 6.3.5.- | Photobacterium_phosphoreum_S17_bc13__testmultiplegenomes.RAST.CDS.2138 | -
Undecaprenyl-diphosphate phosphohydrolase | H2O + Bactoprenyl diphosphate → Phosphate + 2 H+ + Undecaprenylphosphate | cytosol_0 | 3.6.1.27 | Photobacterium_phosphoreum_S17_bc13__testmultiplegenomes.RAST.CDS.2395 | -

Genes: Photobacterium_phosphoreum_S17_bc13__testmultiplegenomes.RAST.CDS.1660, Photobacterium_phosphoreum_S17_bc13__testmultiplegenomes.RAST.CDS.1663, Photobacterium_phosphoreum_S17_bc13__testmultiplegenomes.RAST.CDS.2138, Photobacterium_phosphoreum_S17_bc13__testmultiplegenomes.RAST.CDS.1664, Photobacterium_phosphoreum_S17_bc13__testmultiplegenomes.RAST.CDS.2395

Subsystem: Peptidoglycan biosynthesis